Oxidoreductases: other oxidoreductases (EC 1.97) in the metabolic network rhea_MAIZE of Zea mays (Maize)

- photosystem I: oxidized [2Fe-2S]-[ferredoxin] + reduced [plastocyanin] + hnu <=> reduced [2Fe-2S]-[ferredoxin] + oxidized [plastocyanin] [generic compartment 1]. Genes: psaA or psaB or psaC. EC 1.97.1.12
